Pathway: Aminoacyl-tRNA biosynthesis - Halorubrum xinjiangense MBLA0028
KEGG pathway hxj00970
Organism: Halorubrum xinjiangense MBLA0028
Projected from a reference pathway through KEGG orthologs, so not all of it need apply to this organism.
Only part of this genome's gene assignments is listed here.
Class: Genetic Information Processing > Translation

[Reactions]
* L-Asparaginyl-tRNA(Asn) => L-Aspartyl-tRNA(Asn). L-Asparaginyl-tRNA(Asn) + L-Glutamate + Orthophosphate + ADP <=> L-Aspartyl-tRNA(Asn) + L-Glutamine + ATP + H2O (R04212, EC 6.3.5.6). Catalysed by aspartyl-tRNA(Asn)/glutamyl-tRNA(Gln) amidotransferase subunit B: gatB (ACOZ35_14525).
* Glutaminyl-tRNA => L-Glutamyl-tRNA(Gln). Glutaminyl-tRNA + L-Glutamate + Orthophosphate + ADP <=> L-Glutamyl-tRNA(Gln) + L-Glutamine + ATP + H2O (R03905, EC 6.3.5.7). Catalysed by aspartyl-tRNA(Asn)/glutamyl-tRNA(Gln) amidotransferase subunit B: gatB; glutamyl-tRNA(Gln) amidotransferase subunit E: gatE (ACOZ35_04045).
* L-Lysine => L-Lysyl-tRNA. ATP + L-Lysine + tRNA(Lys) <=> AMP + Diphosphate + L-Lysyl-tRNA (R03658, EC 6.1.1.6). Catalysed by lysyl-tRNA synthetase, class I: lysS (ACOZ35_10045).
